Organism: Lacimicrobium alkaliphilum. Proteins placed by automatic annotation (unreviewed entries).

Sub-pathway: D-ribose 5-phosphate from beta-D-ribopyranose
Step 2 of 2: ribokinase (EC 2.7.1.15). Genes: rbsK (AT746_00690, A0A0U2RIA8)
  D-ribose + ATP = D-ribose 5-phosphate + ADP + H(+) [RHEA:13697]

Pathway: D-ribose degradation (carbohydrate metabolism) in Lacimicrobium alkaliphilum.
